Viral life cycle - HIV-1 - Neogale vison (American mink)
KEGG pathway nvs03250
Organism: Neogale vison (American mink) (Eukaryotes > Animals > Mammals > Carnivora)
Projected from a reference pathway through KEGG orthologs, so not all of it need apply to this organism.
Class: Genetic Information Processing > Information processing in viruses

Interactions and regulation (reference wiring, genes placed by orthology):
* HGS binds TSG101/122900575 [TSG101].
* PPIA group (PPIA, 122890957 [PPIA], 122907342 [PPIA], 122892616 [PPIA]) binds TNPO3.
* TNPO3 binds CPSF7/CPSF6.
* CPSF7/CPSF6 binds TNPO3.
* TNPO3 binds PPIA group.
* RAN/122919081 [RAN]/122890272 [RAN] binds XPO1.
* AFF4 binds CDK9, CCNT1/CCNT2, ELL group (ELL, ELL3, ELL2, 122897521 [ELL]) and MLLT1/MLLT3.
* CDK9 phosphorylates NELFA group (NELFA, NELFB, NELFCD, NELFE) and SUPT4H1/SUPT5H.

Genes:
* 122909492: C-C chemokine receptor type 5 [K04180]
* CXCR4 (122902697): C-X-C chemokine receptor type 4 [K04189]
* CD4 (122891290): T-cell surface glycoprotein CD4 isoform X1 [K06454]
* MAP1B (122918708): microtubule-associated protein 1B isoform X1 [K10429]
* MAP1S (122909605): microtubule-associated protein 1S [K10429]
* MAP1A (122894433): microtubule-associated protein 1A isoform X1 [K10429]
* FEZ1 (122912410): fasciculation and elongation protein zeta-1 isoform X1 [K25663]
* BICD1 (122892201): protein bicaudal D homolog 1 isoform X1 [K18739]
* BICD2 (122917776): protein bicaudal D homolog 2 isoform X1 [K18739]
* 122891513: DNA dC->dU-editing enzyme APOBEC-3G-like isoform X1 [K18750; EC 3.5.4.-]
* 122891844: DNA dC->dU-editing enzyme APOBEC-3G-like isoform X1 [K18750; EC 3.5.4.-]
* 122892338: DNA dC->dU-editing enzyme APOBEC-3G-like [K18750; EC 3.5.4.-]
* SAMHD1 (122916096): deoxynucleoside triphosphate triphosphohydrolase SAMHD1 [K22544; EC 3.1.5.-]
* PSIP1 (122917587): PC4 and SFRS1-interacting protein isoform X1 [K25057]
* PIN1 (122909753): peptidyl-prolyl cis-trans isomerase NIMA-interacting 1 [K09578; EC 5.2.1.8]
* SMARCB1 (122903207): SWI/SNF-related matrix-associated actin-dependent regulator of chromatin subfamily B member 1 isoform X1 [K11648]
* PPIA (122904667): peptidyl-prolyl cis-trans isomerase A [K03767; EC 5.2.1.8]
* 122890957: peptidyl-prolyl cis-trans isomerase A-like [K03767; EC 5.2.1.8]
* 122907342: peptidyl-prolyl cis-trans isomerase A-like [K03767; EC 5.2.1.8]
* 122892616: LOW QUALITY PROTEIN: peptidyl-prolyl cis-trans isomerase A-like [K03767; EC 5.2.1.8]
* CPSF7 (122912983): cleavage and polyadenylation specificity factor subunit 7 isoform X1 [K14398]
* CPSF6 (122892131): cleavage and polyadenylation specificity factor subunit 6 isoform X1 [K14398]
* TNPO3 (122905054): transportin-3 [K15436]
* MX1 (122908279): interferon-induced GTP-binding protein Mx1 isoform X1 [K14754]
* MX2 (122908280): interferon-induced GTP-binding protein Mx2 isoform X1 [K14754]
* RANBP2 (122916423): E3 SUMO-protein ligase RanBP2 isoform X1 [K12172; EC 2.3.2.-]
* NUP153 (122912980): nuclear pore complex protein Nup153 isoform X1 [K14296]
* EP300 (122891583): histone acetyltransferase p300 [K04498; EC 2.3.1.48]
* CREBBP (122895878): CREB-binding protein isoform X1 [K04498; EC 2.3.1.48]
* KAT2A (122906202): histone acetyltransferase KAT2A isoform X1 [K06062; EC 2.3.1.48]
* KAT2B (122909016): histone acetyltransferase KAT2B [K06062; EC 2.3.1.48]
* CDK9 (122917226): cyclin-dependent kinase 9 [K02211; EC 2.7.11.22, 2.7.11.23]
* CCNT1 (122892524): cyclin-T1 [K15188]
* CCNT2 (122902710): cyclin-T2 isoform X1 [K15188]
* AFF4 (122891790): AF4/FMR2 family member 4 [K15185]
* 122897521: RNA polymerase II elongation factor ELL2-like [K15183]
* ELL (122909581): RNA polymerase II elongation factor ELL [K15183]
* ELL3 (122894457): RNA polymerase II elongation factor ELL3 [K15183]
* ELL2 (122917406): RNA polymerase II elongation factor ELL2 [K15183]
* MLLT1 (122909828): protein ENL isoform X1 [K15187]
* MLLT3 (122917569): protein AF-9 isoform X1 [K15187]
* NELFA (122919114): negative elongation factor A isoform X1 [K15179]
* NELFB (122917057): negative elongation factor B [K15180]
* NELFCD (122915929): negative elongation factor C/D isoform X1 [K15181]
* NELFE (122911450): negative elongation factor E [K15182]
* SUPT4H1 (122906530): transcription elongation factor SPT4 [K15171]
* SUPT5H (122912019): transcription elongation factor SPT5 isoform X1 [K15172]
* XPO1 (122916510): exportin-1 [K14290]
* 122919081: GTP-binding nuclear protein Ran-like [K07936]
* 122890272: GTP-binding nuclear protein Ran-like [K07936]
* RAN (122903101): GTP-binding nuclear protein Ran [K07936]
* FURIN (122892938): furin isoform X1 [K01349; EC 3.4.21.75]
* SERINC3 (122916051): serine incorporator 3 [K25661]
* SERINC5 (122918145): serine incorporator 5 [K25655]
* BST2 (122909611): bone marrow stromal antigen 2 [K06731]
* HGS (122905888): hepatocyte growth factor-regulated tyrosine kinase substrate isoform X1 [K12182]
* TSG101 (122912768): tumor susceptibility gene 101 protein isoform X1 [K12183]
* 122900575: LOW QUALITY PROTEIN: tumor susceptibility gene 101 protein-like [K12183]
* CHMP6 (122905896): charged multivesicular body protein 6 isoform X1 [K12195]
* CHMP4A (122893221): charged multivesicular body protein 4a [K12194]
* CHMP4B (122916150): charged multivesicular body protein 4b [K12194]
* PDCD6IP (122909095): programmed cell death 6-interacting protein isoform X1 [K12200]
* 122892304: LOW QUALITY PROTEIN: vacuolar protein sorting-associated protein 4B-like [K12196]
* VPS4B (122902831): vacuolar protein sorting-associated protein 4B [K12196]
* VPS4A (122911298): vacuolar protein sorting-associated protein 4A isoform X1 [K12196]

Related pathways:
* Nucleocytoplasmic transport; Endocytosis
